One subsystem of EMBL GEMs Thermodesulfatator indicus DSM 15286, a genome-scale metabolic model of Thermodesulfatator indicus DSM 15286: 51 reactions and 22 genes.
The model file names no subsystems; reactions are grouped by the subsystem or pathway that their identifiers have in BiGG, VMH, KEGG or MetaCyc, so a group may be only a fragment of its pathway.

reaction | equation | compartment | EC | gene rule | PMID
3-deoxy -D-manno-octulosonic -acid 8-phosphate synthase | D-Arabinose 5-phosphate + H2O + Phosphoenolpyruvate → 3-Deoxy-D-manno-octulosonate 8-phosphate + Phosphate | cytosol | 2.5.1.55 | WP_013908005.1 | -
3-deoxy-manno-octulosonate-8-phosphatase | H2O + 3-Deoxy-D-manno-octulosonate 8-phosphate → 3-Deoxy-D-manno-2-octulosonate + Phosphate | cytosol | 3.1.3.45 | WP_013908006.1 | -
3-deoxy-manno-octulosonate cytidylyltransferase | CTP + 3-Deoxy-D-manno-2-octulosonate → CMP-3-deoxy-D-manno-octulosonate + Diphosphate | cytosol | 2.7.7.38 | WP_013907610.1 | -
3-deoxy-D-manno-octulosonic acid transferase | CMP-3-deoxy-D-manno-octulosonate + 2,3,2'3'-Tetrakis(beta-hydroxymyristoyl)-D-glucosaminyl-1,6-beta-D-glucosamine 1,4'-bisphosphate → CMP + H+ + KDO-lipid IV(A) | cytosol | 2.4.99.12 | WP_013906715.1 or WP_013906784.1 | -
3-deoxy-D-manno-octulosonic acid transferase | CMP-3-deoxy-D-manno-octulosonate + KDO-lipid IV(A) → CMP + H+ + KDO(2)-lipid IV(A) | cytosol | 2.4.99.13 | WP_013906715.1 or WP_013906784.1 | -
Endotoxin Synthesis (lauroyl transferase) | Dodecanoyl-ACP (n-C12:0ACP) + KDO(2)-lipid IV(A) → Acyl carrier protein + KDO(2)-lipid IV(A) with laurate | cytosol | 2.3.1.241 | - | -
UDP-N-acetylglucosamine acyltransferase | (R)-3-Hydroxytetradecanoyl-[acyl-carrier protein] + UDP-N-acetyl-D-glucosamine ⇌ Acyl carrier protein + UDP-3-O-(3-hydroxytetradecanoyl)-N-acetylglucosamine | cytosol | 2.3.1.129 | WP_013908122.1 or (WP_013907006.1 and WP_013908122.1) | -
UDP-2-N-acetylglucose-2,3-diamine acyltransferase | (R)-3-Hydroxytetradecanoyl-[acyl-carrier protein] + UDP-2-N-acetylglucose-2,3-diamine ⇌ Acyl carrier protein + H+ + UDP-3-N-(3-hydroxytetradecanoyl)-2-N-acetylglucosediamine | cytosol | - | WP_013908122.1 | -
UDP-3-N-2-N-acetylglucosediamine deacetylase | H2O + UDP-3-N-(3-hydroxytetradecanoyl)-2-N-acetylglucosediamine → Acetate + UDP-3-N-(3-hydroxytetradecanoyl)-glucose-2,3-diamine | cytosol | - | - | -
UDP-3-N-(3-hydroxymyristoyl)glucosediamine 2-N-acyltransferase | (R)-3-Hydroxytetradecanoyl-[acyl-carrier protein] + UDP-3-N-(3-hydroxytetradecanoyl)-glucose-2,3-diamine → Acyl carrier protein + H+ + UDP-2,3-bis(3-hydroxytetradecanoyl)glucosediamine | cytosol | - | WP_013908120.1 | -
Lipid A disaccaride synthase (glucosediaminyl) | 2,3-Bis(3-hydroxytetradecanoyl)-beta-D-glucosediamine 1-phosphate + UDP-2,3-bis(3-hydroxytetradecanoyl)glucosediamine → H+ + UDP + Lipid A Disaccharide (glucosediaminyl) | cytosol | - | WP_013908125.1 | -
Tetraacyldisaccharide 4'kinase (glucosediaminyl) | ATP + Lipid A Disaccharide (glucosediaminyl) → ADP + H+ + 2,3,2'3'-Tetrakis(beta-hydroxymyristoyl)-D-glucosaminyl-1,6-beta-D-glucosediaminyl 1,4'-bisphosphate | cytosol | - | WP_052299063.1 | -
3-deoxy-D-manno-octulosonic acid transferase (glucosediaminyl) | CMP-3-deoxy-D-manno-octulosonate + 2,3,2'3'-Tetrakis(beta-hydroxymyristoyl)-D-glucosaminyl-1,6-beta-D-glucosediaminyl 1,4'-bisphosphate → CMP + H+ + KDO-lipid IV(A) (glucosediaminyl) | cytosol | - | WP_013906784.1 | -
3-deoxy-D-manno-octulosonic acid transferase (glucosediaminyl) | CMP-3-deoxy-D-manno-octulosonate + KDO-lipid IV(A) (glucosediaminyl) → CMP + H+ + KDO(2)-lipid IV(A) (glucosediaminyl) | cytosol | - | WP_013906784.1 | -
Endotoxin Synthesis (lauroyl transferase) (glucosediaminyl) | Dodecanoyl-ACP (n-C12:0ACP) + KDO(2)-lipid IV(A) (glucosediaminyl) → Acyl carrier protein + KDO(2)-lipid IV(A) with laurate (glucosediaminyl) | cytosol | - | - | -
Endotoxin Synthesis (myristoyl transferase) (glucosediaminyl) | Myristoyl-ACP (n-C14:0ACP) + KDO(2)-lipid IV(A) with laurate (glucosediaminyl) → Acyl carrier protein + KDO(2)-lipid (A) (glucosediaminyl) | cytosol | - | - | -
Heptosyltransferase I (LPS core synthesis) (glucosediaminyl) | ADP-L-glycero-D-manno-heptose + KDO(2)-lipid (A) (glucosediaminyl) → ADP + H+ + Heptosyl-kdo2-lipidA (glucosediaminyl) | cytosol | - | WP_013907920.1 | -
Heptosyltransferase II (LPS core synthesis) (glucosediaminyl) | ADP-L-glycero-D-manno-heptose + Heptosyl-kdo2-lipidA (glucosediaminyl) → ADP + H+ + Heptosyl-heptosyl-kdo2-lipidA (glucosediaminyl) | cytosol | - | WP_013907922.1 | -
Glucosyltransferase (LPS core synthesis) (glucosediamine) (glucosyl-(1->4Hep1)-heptosyl-(1->3)-heptosyl-(1->5)-kdo2-lipidA) | UDPglucose + Heptosyl-heptosyl-kdo2-lipidA (glucosediaminyl) → H+ + UDP + Glucosyl-heptosyl-heptosyl-kdo2-lipidA (glucosediamine) | cytosol | - | WP_013907315.1 | -
Heptosyltransferase (LPS core synthesis) (glucosediamine) (heptosyl-(1->3Hep2)-glucosyl-(1->4Hep1)-heptosyl-(1->3)-heptosyl-(1->5)-kdo2-lipidA) | ADP-L-glycero-D-manno-heptose + Glucosyl-heptosyl-heptosyl-kdo2-lipidA (glucosediamine) → ADP + H+ + Heptosyl-glucosyl-heptosyl-heptosyl-kdo2-lipidA (glucosediamine) | cytosol | - | WP_013907153.1 | -
Geobacter metallireucens modelified lipid A transport via ABC system (periplasm) | ATP [cytosol] + H2O [cytosol] + Heptosyl-glucosyl-heptosyl-heptosyl-kdo2-lipidA (glucosediamine) [cytosol] → ADP [cytosol] + H+ [cytosol] + Phosphate [cytosol] + Heptosyl-glucosyl-heptosyl-heptosyl-kdo2-lipidA (glucosediamine) [periplasm] | several | - | WP_013907318.1 | -
4-amino-4-deoxy-L-arabinotransferase (LPS lipid A modification, periplasmic face of membrane)) | Undecaprenyl phosphate-4-amino-4-deoxy-L-arabinose + Heptosyl-glucosyl-heptosyl-heptosyl-kdo2-lipidA (glucosediamine) → Undecaprenyl phosphate + 4-Amino-4-deoxy-L-arabinose modified core oligosaccharide lipid A (G. metallireducens, variant 2) | periplasm | - | - | -
G. metallireducens core lipid A transport via ABC system (periplasm to extracellular) | ATP [cytosol] + H2O [cytosol] + 4-Amino-4-deoxy-L-arabinose modified core oligosaccharide lipid A (G. metallireducens, variant 2) [periplasm] → ADP [cytosol] + H+ [cytosol] + Phosphate [cytosol] + 4-Amino-4-deoxy-L-arabinose modified core oligosaccharide lipid A (G. metallireducens, variant 2) [extracellular space] | several | - | - | -
Undecaprenyl phosphate transport (cytoplasm to periplasm) | Undecaprenyl phosphate [periplasm] → Undecaprenyl phosphate [cytosol] | several | - | - | -
UDP-N-2,N-3-di-(3-hydroxyacyl)glucosediamine pyrophosphatase | H2O + UDP-2,3-bis(3-hydroxytetradecanoyl)glucosediamine → 2 H+ + UMP + 2,3-Bis(3-hydroxytetradecanoyl)-beta-D-glucosediamine 1-phosphate | cytosol | - | - | -
UDP-3-O-acetylglucosamine deacetylase | H2O + UDP-3-O-(3-hydroxytetradecanoyl)-N-acetylglucosamine → Acetate + UDP-3-O-(3-hydroxytetradecanoyl)-D-glucosamine | cytosol | 3.5.1.108 | WP_013907602.1 | -
UDP-3-O-(3-hydroxymyristoyl)glucosamine acyltransferase | (R)-3-Hydroxytetradecanoyl-[acyl-carrier protein] + UDP-3-O-(3-hydroxytetradecanoyl)-D-glucosamine → Acyl carrier protein + H+ + UDP-2,3-bis(3-hydroxytetradecanoyl)glucosamine | cytosol | 2.3.1.191 | WP_013908120.1 | -
Lipid A disaccaride synthase | 2,3-Bis(3-hydroxytetradecanoyl)-beta-D-glucosaminyl 1-phosphate + UDP-2,3-bis(3-hydroxytetradecanoyl)glucosamine → H+ + Lipid A Disaccharide + UDP | cytosol | 2.4.1.182 | WP_013908125.1 | -
Tetraacyldisaccharide 4'kinase | ATP + Lipid A Disaccharide → ADP + H+ + 2,3,2'3'-Tetrakis(beta-hydroxymyristoyl)-D-glucosaminyl-1,6-beta-D-glucosamine 1,4'-bisphosphate | cytosol | 2.7.1.130 | WP_052299063.1 | -
UDP-sugar hydrolase | H2O + UDP-2,3-bis(3-hydroxytetradecanoyl)glucosamine → 2 H+ + 2,3-Bis(3-hydroxytetradecanoyl)-beta-D-glucosaminyl 1-phosphate + UMP | cytosol | 3.6.1.54 | - | -
Endotoxin Synthesis (myristoyl transferase) | KDO(2)-lipid IV(A) with laurate + Myristoyl-ACP (n-C14:0ACP) → Acyl carrier protein + KDO(2)-lipid (A) | cytosol | 2.3.1.243 | - | -
Heptosyltransferase I (LPS core synthesis) | ADP-L-glycero-D-manno-heptose + KDO(2)-lipid (A) → ADP + H+ + Heptosyl-kdo2-lipidA | cytosol | 2.4 | WP_013907920.1 | -
Heptosyltransferase II (LPS core synthesis) | ADP-L-glycero-D-manno-heptose + Heptosyl-kdo2-lipidA → ADP + H+ + Heptosyl-heptosyl-kdo2-lipidA | cytosol | 2 | WP_013907922.1 | -
Glucosyltransferase (LPS core synthesis) (glucosyl-(1->4Hep1)-heptosyl-(1->3)-heptosyl-(1->5)-kdo2-lipidA) | Heptosyl-heptosyl-kdo2-lipidA + UDPglucose → H+ + UDP + Glucosyl-heptosyl-heptosyl-kdo2-lipidA | cytosol | - | WP_013907315.1 | -
Heptosyltransferase (LPS core synthesis) (heptosyl-(1->3Hep2)-glucosyl-(1->4Hep1)-heptosyl-(1->3)-heptosyl-(1->5)-kdo2-lipidA) | ADP-L-glycero-D-manno-heptose + Glucosyl-heptosyl-heptosyl-kdo2-lipidA → ADP + H+ + Heptosyl-glucosyl-heptosyl-heptosyl-kdo2-lipidA | cytosol | - | WP_013907153.1 | -
Geobacter metallireucens modelified lipid A transport via ABC system (periplasm) | ATP [cytosol] + H2O [cytosol] + Heptosyl-glucosyl-heptosyl-heptosyl-kdo2-lipidA [cytosol] → ADP [cytosol] + H+ [cytosol] + Phosphate [cytosol] + Heptosyl-glucosyl-heptosyl-heptosyl-kdo2-lipidA [periplasm] | several | - | WP_013907318.1 | -
4-amino-4-deoxy-L-arabinotransferase (LPS lipid A modification, periplasmic face of membrane)) | Undecaprenyl phosphate-4-amino-4-deoxy-L-arabinose + Heptosyl-glucosyl-heptosyl-heptosyl-kdo2-lipidA → Undecaprenyl phosphate + 4-Amino-4-deoxy-L-arabinose modified core oligosaccharide lipid A (G. metallireducens, variant 1) | periplasm | - | - | -
G. metallireducens core lipid A transport via ABC system (periplasm to extracellular) | ATP [cytosol] + H2O [cytosol] + 4-Amino-4-deoxy-L-arabinose modified core oligosaccharide lipid A (G. metallireducens, variant 1) [periplasm] → ADP [cytosol] + H+ [cytosol] + Phosphate [cytosol] + 4-Amino-4-deoxy-L-arabinose modified core oligosaccharide lipid A (G. metallireducens, variant 1) [extracellular space] | several | - | - | -
Lipid A transport via ABC system (periplasm) | ATP [cytosol] + H2O [cytosol] + KDO(2)-lipid (A) [cytosol] → ADP [cytosol] + H+ [cytosol] + Phosphate [cytosol] + KDO(2)-lipid (A) [periplasm] | several | - | WP_013907318.1 | -
Phosphoethanolamine transferase (c-C16:1) | KDO(2)-lipid (A) + Phosphatidylethanolamine (dihexadec-9enoyl, n-C16:1) → 1,2-Diacyl-sn-glycerol (dihexadec-9-enoyl, n-C16:1) + Phosphoethanolamine KDO(2)-lipid (A) | periplasm | - | - | -
Phosphoethanolamine lipid A transport via vector (periplasm to extracellular) | Phosphoethanolamine KDO(2)-lipid (A) [periplasm] → Phosphoethanolamine KDO(2)-lipid (A) [extracellular space] | several | - | - | -
Sedoheptulose 7-phosphate isomerase | Sedoheptulose 7-phosphate → D-Glycero-D-manno-heptose 7-phosphate | cytosol | 5.3.1.28 | WP_013907487.1 | -
D-glycero-D-manno-heptose 7-phosphate kinase | ATP + D-Glycero-D-manno-heptose 7-phosphate → ADP + D-Glycero-D-manno-heptose 1,7-bisphosphate + H+ | cytosol | - | WP_013907227.1 | -
D-glycero-D-manno-heptose 1,7-bisphosphate phosphatase | D-Glycero-D-manno-heptose 1,7-bisphosphate + H2O → D-Glycero-D-manno-heptose 1-phosphate + Phosphate | cytosol | - | WP_013907921.1 | -
D-glycero-D-manno-hepose 1-phosphate adenyltransferase | ATP + D-Glycero-D-manno-heptose 1-phosphate + H+ → ADP-D-glycero-D-manno-heptose + Diphosphate | cytosol | 2.7.7.70 | WP_013907227.1 | -
ADP-D-glycero-D-manno-heptose epimerase | ADP-D-glycero-D-manno-heptose → ADP-L-glycero-D-manno-heptose | cytosol | 5.1.3.20 | - | -
UDP-N-acetylglucosamine 3-dehydrogenase, NAD-dependent | NAD+ + UDP-N-acetyl-D-glucosamine ⇌ H+ + NADH + UDP-2-acetamido-2-deoxy-alpha-D-ribo-hexopyranos-3-ulose | cytosol | - | WP_013908124.1 | -
UDP-2-acetamido-2-deoxy-alpha-D-ribo-hexopyranos-3-ulose 3-aminotransferase | L-Glutamate + UDP-2-acetamido-2-deoxy-alpha-D-ribo-hexopyranos-3-ulose ⇌ 2-Oxoglutarate + UDP-2-N-acetylglucose-2,3-diamine | cytosol | - | WP_013907337.1 | -
UDP-4''-ketopentose:UDP-4-amino-4-deoxy-L-arabinose aminotransferase | L-Glutamate + UDP-4-keto-pyranose ⇌ 2-Oxoglutarate + Uridine 5''-diphospho-{beta}-4-deoxy-4-amino-L-arabinose | cytosol | 2.6.1.87 | WP_013907073.1 | -
UDP-glucuronate C-4'' decarboxylase | NAD+ + UDP-D-glucuronate → CO2 + NADH + UDP-4-keto-pyranose | cytosol | 1.1.1.305 | - | -
Transport (cytoplasm to periplasm) | Undecaprenyl phosphate-4-amino-4-deoxy-L-arabinose [cytosol] → Undecaprenyl phosphate-4-amino-4-deoxy-L-arabinose [periplasm] | several | - | - | -

Subsystem: Lipopolysaccharide Biosynthesis / Recycling